Organism: Moorena producens PAL-8-15-08-1, genome GCF_001767235.1 (Cyanobacteriota); 2 of 7 orthologous groups of one pathway present.

- ThyA, Thymidylate synthase (COG0207; EC 2.1.1.45): BJP34_RS11005 (WP_070392382.1, 502 aa)
  dUMP + (6R)-5,10-methylene-5,6,7,8-tetrahydrofolate = 7,8-dihydrofolate + dTMP
- Tmk, Thymidylate kinase (COG0125; EC 2.7.4.9): BJP34_RS17540 (WP_070396729.1, 227 aa)
  dTMP + ATP = dTDP + ADP
Not found in this genome: NrdD (COG1328), Dcd (COG0717), Dut (COG0756), Dut2 (COG4508), ThyX (COG1351)

Pathway or system: Thymidylate biosynthesis.
